Organism: Streptomyces piniterrae. Proteins placed by automatic annotation (unreviewed entries).

Sub-pathway: L-seryl-tRNA(Sec) from L-serine and tRNA(Sec)
Step 1 of 1: serine--tRNA ligase (EC 6.1.1.11). Genes: serS (FCH28_23495, A0A4U0N9W9)
  tRNA(Sec) + L-serine + ATP = L-seryl-tRNA(Sec) + AMP + diphosphate + H(+) [RHEA:42580]
  tRNA(Ser) + L-serine + ATP = L-seryl-tRNA(Ser) + AMP + diphosphate + H(+) [RHEA:12292]

Pathway: selenocysteinyl-tRNA(Sec) biosynthesis (aminoacyl-trna biosynthesis) in Streptomyces piniterrae.
